A KEGG organism pathway
Organism: Arthrobacter zhaoxinii (Prokaryotes > Bacteria > Actinomycetota > Arthrobacter)
Genes are placed on KEGG's reference pathway by orthology. The organism may not use every step.

[Reaction sequence 1]
1) D-Glyceraldehyde 3-phosphate + Pyruvate <=> 1-Deoxy-D-xylulose 5-phosphate. Pyruvate + D-Glyceraldehyde 3-phosphate <=> 1-Deoxy-D-xylulose 5-phosphate + CO2 (R05636, EC 2.2.1.7). Catalysed by 1-deoxy-D-xylulose-5-phosphate synthase: dxs (N2K95_06675).
2) 1-Deoxy-D-xylulose 5-phosphate => 2-C-Methyl-D-erythritol 4-phosphate. 2-C-Methyl-D-erythritol 4-phosphate + NADP+ <=> 1-Deoxy-D-xylulose 5-phosphate + NADPH + H+ (R05688, EC 1.1.1.267). Catalysed by 1-deoxy-D-xylulose-5-phosphate reductoisomerase: dxr (N2K95_05405).
3) 2-C-Methyl-D-erythritol 4-phosphate => 4-(Cytidine 5'-diphospho)-2-C-methyl-D-erythritol. 2-C-Methyl-D-erythritol 4-phosphate + CTP <=> 4-(Cytidine 5'-diphospho)-2-C-methyl-D-erythritol + Diphosphate (R05633, EC 2.7.7.60). Catalysed by 2-C-methyl-D-erythritol 4-phosphate cytidylyltransferase: ispD (N2K95_02450).
4) 4-(Cytidine 5'-diphospho)-2-C-methyl-D-erythritol => 2-Phospho-4-(cytidine 5'-diphospho)-2-C-methyl-D-erythritol. 4-(Cytidine 5'-diphospho)-2-C-methyl-D-erythritol + ATP <=> 2-Phospho-4-(cytidine 5'-diphospho)-2-C-methyl-D-erythritol + ADP (R05634, EC 2.7.1.148). Catalysed by 4-diphosphocytidyl-2-C-methyl-D-erythritol kinase: N2K95_04590.
5) 2-Phospho-4-(cytidine 5'-diphospho)-2-C-methyl-D-erythritol => 2-C-Methyl-D-erythritol 2,4-cyclodiphosphate. 2-Phospho-4-(cytidine 5'-diphospho)-2-C-methyl-D-erythritol <=> 2-C-Methyl-D-erythritol 2,4-cyclodiphosphate + CMP (R05637, EC 4.6.1.12). Catalysed by 2-C-methyl-D-erythritol 2,4-cyclodiphosphate synthase: ispF (N2K95_02455).
6) 2-C-Methyl-D-erythritol 2,4-cyclodiphosphate => 1-Hydroxy-2-methyl-2-butenyl 4-diphosphate. 2-C-Methyl-D-erythritol 2,4-cyclodiphosphate + 2 Reduced ferredoxin <=> 1-Hydroxy-2-methyl-2-butenyl 4-diphosphate + H2O + 2 Oxidized ferredoxin (R08689, EC 1.17.7.1). Catalysed by (E)-4-hydroxy-3-methylbut-2-enyl-diphosphate synthase: ispG (N2K95_05435). Alternatively: 1-Hydroxy-2-methyl-2-butenyl 4-diphosphate + H2O + Oxidized flavodoxin <=> 2-C-Methyl-D-erythritol 2,4-cyclodiphosphate + Reduced flavodoxin (R10859, EC 1.17.7.3). Catalysed by (E)-4-hydroxy-3-methylbut-2-enyl-diphosphate synthase: ispG.
7) 1-Hydroxy-2-methyl-2-butenyl 4-diphosphate => Isopentenyl diphosphate. 1-Hydroxy-2-methyl-2-butenyl 4-diphosphate + 2 Reduced ferredoxin + 2 H+ <=> Isopentenyl diphosphate + 2 Oxidized ferredoxin + H2O (R05884, EC 1.17.7.4). Catalysed by 4-hydroxy-3-methylbut-2-en-1-yl diphosphate reductase: N2K95_12235.
8) Isopentenyl diphosphate <=> Dimethylallyl diphosphate (R01123, EC 5.3.3.2). Catalysed by isopentenyl-diphosphate Delta-isomerase: idi (N2K95_13130).

[Reaction sequence 2]
1) Dimethylallyl diphosphate + Isopentenyl diphosphate => Geranyl diphosphate. Dimethylallyl diphosphate + Isopentenyl diphosphate <=> Diphosphate + Geranyl diphosphate (R01658, EC 2.5.1.1). Catalysed by geranylgeranyl diphosphate synthase, type I: N2K95_06175; geranylgeranyl diphosphate synthase, type II: N2K95_06880, N2K95_13125.
2) Geranyl diphosphate + Isopentenyl diphosphate => trans,trans-Farnesyl diphosphate. Geranyl diphosphate + Isopentenyl diphosphate <=> Diphosphate + trans,trans-Farnesyl diphosphate (R02003, EC 2.5.1.10). Catalysed by geranylgeranyl diphosphate synthase, type I: N2K95_06175; geranylgeranyl diphosphate synthase, type II: N2K95_06880, N2K95_13125.
3) trans,trans-Farnesyl diphosphate + Isopentenyl diphosphate => Geranylgeranyl diphosphate. trans,trans-Farnesyl diphosphate + Isopentenyl diphosphate <=> Diphosphate + Geranylgeranyl diphosphate (R02061, EC 2.5.1.29). Catalysed by geranylgeranyl diphosphate synthase, type I: N2K95_06175; geranylgeranyl diphosphate synthase, type II: N2K95_06880, N2K95_13125.

[Further reactions]
Acetyl-CoA <=> Acetoacetyl-CoA. 2 Acetyl-CoA <=> CoA + Acetoacetyl-CoA (R00238, EC 2.3.1.9). Catalysed by acetyl-CoA C-acetyltransferase: N2K95_08565, N2K95_12780.
Geranyl diphosphate + Isopentenyl diphosphate => 2-cis,6-trans-Farnesyl diphosphate. Geranyl diphosphate + Isopentenyl diphosphate <=> 2-cis,6-trans-Farnesyl diphosphate + Diphosphate (R08528, EC 2.5.1.68). Catalysed by short-chain Z-isoprenyl diphosphate synthase: N2K95_04395.
1-Hydroxy-2-methyl-2-butenyl 4-diphosphate => Dimethylallyl diphosphate. Dimethylallyl diphosphate + 2 Oxidized ferredoxin + H2O <=> 1-Hydroxy-2-methyl-2-butenyl 4-diphosphate + 2 Reduced ferredoxin + 2 H+ (R08210, EC 1.17.7.4). Catalysed by 4-hydroxy-3-methylbut-2-en-1-yl diphosphate reductase: N2K95_12235.
trans,trans-Farnesyl diphosphate => di-trans,poly-cis-Undecaprenyl diphosphate. trans,trans-Farnesyl diphosphate + 8 Isopentenyl diphosphate <=> di-trans,poly-cis-Undecaprenyl diphosphate + 8 Diphosphate (R06447, EC 2.5.1.31). Catalysed by undecaprenyl diphosphate synthase: N2K95_08915.

Name of this pathway: Terpenoid backbone biosynthesis - Arthrobacter zhaoxinii
KEGG pathway azx00900
Class: Metabolism > Metabolism of terpenoids and polyketides

[Modules complete in this genome]
C10-C20 isoprenoid biosynthesis, bacteria (M00364)
C10-C20 isoprenoid biosynthesis, archaea (M00365)
C5 isoprenoid biosynthesis, non-mevalonate pathway (M00096)
